GMP biosynthesis in Aliidiomarina taiwanensis

Class: Purine metabolism. Proteins placed by automatic annotation (unreviewed entries).

Sub-pathway: GMP from XMP (L-Gln route)
Step 1 of 1: GMP synthase (glutamine-hydrolyzing) (EC 6.3.5.2). Genes: guaA (CWE15_06235, A0A432X8C8)
  XMP + L-glutamine + ATP + H2O = GMP + L-glutamate + AMP + diphosphate + 2 H(+) [RHEA:11680]
